One subsystem of KBase model GCF_000340905.1, a genome-scale metabolic model of Candidatus Kinetoplastidibacterium galati TCC219: 10 reactions and 7 genes.
The model file names no subsystems; reactions are grouped by the subsystem or pathway that their identifiers have in BiGG, VMH, KEGG or MetaCyc, so a group may be only a fragment of its pathway.

1. L-glutamate 5-semialdehyde dehydratase (spontaneous)
   L-Glutamate5-semialdehyde -> H2O + H+ + 1-Pyrroline-5-carboxylate  (cytosol)

2. L-Proline:NADP+ 5-oxidoreductase, EC 1.5.1.2
   NADPH + 2 H+ + 1-Pyrroline-5-carboxylate -> NADP + L-Proline  (cytosol)

3. N2-Acetyl-L-ornithine:2-oxoglutarate aminotransferase, EC 2.6.1.11
   2-Oxoglutarate + N-Acetylornithine <-> L-Glutamate + 2-Acetamido-5-oxopentanoate  (cytosol)
   Genes: ST1E_RS00030

4. Acetyl-CoA:L-glutamate N-acetyltransferase, EC 2.3.1.1
   Acetyl-CoA + L-Glutamate -> CoA + H+ + N-Acetyl-L-glutamate  (cytosol)
   Genes: ST1E_RS01015 and ST1E_RS00355

5. N2-Acetyl-L-ornithine:L-glutamate N-acetyltransferase, EC 2.3.1.35
   L-Glutamate + N-Acetylornithine <-> Ornithine + N-Acetyl-L-glutamate  (cytosol)
   Genes: ST1E_RS00355

6. L-ornithine carboxy-lyase (putrescine-forming), EC 4.1.1.17
   Ornithine + H+ -> CO2 + Putrescine  (cytosol)
   Genes: ST1E_RS00460

7. Carbamoyl-phosphate:L-ornithine carbamoyltransferase, EC 2.1.3.3
   Ornithine + Carbamoylphosphate -> Phosphate + H+ + Citrulline  (cytosol)
   Genes: ST1E_RS01825

8. ATP:N-acetyl-L-glutamate 5-phosphotransferase, EC 2.7.2.8
   ATP + N-Acetyl-L-glutamate <-> ADP + n-acetylglutamyl-phosphate  (cytosol)
   Genes: ST1E_RS03395

9. N-acetyl-L-glutamate-5-semialdehyde:NADP+ 5-oxidoreductase (phosphrylating), EC 1.2.1.38
   NADPH + H+ + n-acetylglutamyl-phosphate -> NADP + Phosphate + 2-Acetamido-5-oxopentanoate  (cytosol)
   Genes: ST1E_RS03130

10. L-arginine carboxy-lyase (agmatine-forming), EC 4.1.1.19
   L-Arginine + H+ -> CO2 + Agmatine  (cytosol)
   Genes: ST1E_RS00460

Genes: ST1E_RS01015, ST1E_RS00355, ST1E_RS00460, ST1E_RS00030, ST1E_RS03395, ST1E_RS03130, ST1E_RS01825

Subsystem: Arginine and proline metabolism